Organism: Marchantia polymorpha
Source: MapMan bin assignment (MapMan store resource 538)

Genes assigned to this bin (1):
- mapoly0043s0039

MapMan bin: Chromatin organisation > DNA methylation > RNA-independent DNA methylation > BRAT1-BRP1 anti-silencing regulator complex > component BRP1
Identifier: 12.5.2.6.2
Parent bin: Chromatin organisation > DNA methylation > RNA-independent DNA methylation > BRAT1-BRP1 anti-silencing regulator complex
